CTP biosynthesis via salvage pathway in Meiothermus granaticius NBRC 107808

Class: Pyrimidine metabolism. Proteins placed by automatic annotation (unreviewed entries).

Sub-pathway: CTP from cytidine
Step 1 of 3: uridine/cytidine kinase (EC 2.7.1.48). Genes: udk (Mgrana_01015, A0A399FBJ5)
  uridine + ATP = UMP + ADP + H(+) [RHEA:16825]
  cytidine + ATP = CMP + ADP + H(+) [RHEA:24674]
